Pathway: RNA degradation - Coraliomargarita akajimensis
KEGG pathway caa03018
Organism: Coraliomargarita akajimensis (Prokaryotes > Bacteria > Verrucomicrobiota > Coraliomargarita)
Genes are placed on KEGG's reference pathway by orthology. The organism may not use every step.
Class: Genetic Information Processing > Folding, sorting and degradation

[Genes]
* Caka_2503: enolase [K01689; EC 4.2.1.11]
* Caka_2669: polyribonucleotide nucleotidyltransferase [K00962; EC 2.7.7.8]
* Caka_2227: DEAD/DEAH box helicase domain protein [K11927; EC 5.6.2.7]
* Caka_2820: DEAD/DEAH box helicase domain protein [K11927; EC 5.6.2.7]
* Caka_1340: ribonuclease R [K12573; EC 3.1.13.1]
* Caka_3012: DEAD/DEAH box helicase domain protein [K05592; EC 5.6.2.7]
* Caka_0138: ATP-dependent DNA helicase, RecQ family [K03654; EC 5.6.2.4]
* Caka_2440: ATP-dependent DNA helicase, RecQ family [K03654; EC 5.6.2.4]
* Caka_1450: transcription termination factor Rho [K03628]
* Caka_1532: transcription termination factor Rho [K03628]
* Caka_1872: metal dependent phosphohydrolase [K18682; EC 3.1.-.-]
* Caka_1083: chaperone protein DnaK [K04043]
* Caka_1081: chaperonin GroEL [K04077; EC 5.6.1.7]
* Caka_0804: Polyphosphate kinase [K00937; EC 2.7.4.1]
* Caka_2608: protein of unknown function DUF344 [K22468; EC 2.7.4.34]
* Caka_0040: DEAD/DEAH box helicase domain protein
